Organism: Sesamum indicum

Inferred computationally, by protein orthology, from the curated rice pathway; names of forms and residue numbers follow that pathway's proteins.

Steps (the source gives no order):

1. Expression of ARF1
Outputs: Homologues of ARF1
Compartment: nucleoplasm
Where:
  Homologues of ARF1 = any of LOC105159235, SIN_1014169, SIN_1001248

2. Expression of MKK4
Outputs: MKK5
Compartment: nucleoplasm

3. Expression of MKK5
Outputs: MKK5
Compartment: mitochondrial matrix

4. Expression of MPK3
Outputs: MPK3
Compartment: nucleoplasm

5. Expression of MPK6
Outputs: Homologues of MPK6
Compartment: nucleoplasm
Positive regulators: IAA
Where:
  Homologues of MPK6 = any of SIN_1017108, SIN_1008912
  IAA = indole-3-acetic acid

Genes (7): LOC105159235, MKK5, MPK3, SIN_1001248, SIN_1008912, SIN_1014169, SIN_1017108

These steps make up the pathway: Root elongation
Plant Reactome R-SIN-9675508

Part of: Root structure development